L-rhamnose metabolism in Aureimonas pseudogalii

Class: Carbohydrate metabolism. Proteins placed by automatic annotation (unreviewed entries).

Member: L-rhamnose mutarotase (EC 5.1.3.32). Genes: rhaM (GGR04_001887, A0A7W6EBZ1)
  alpha-L-rhamnose = beta-L-rhamnose [RHEA:25584]
